UDP-alpha-D-glucuronate biosynthesis in Salinicoccus kekensis

Class: Nucleotide-sugar biosynthesis. Proteins placed by automatic annotation (unreviewed entries).

Sub-pathway: UDP-alpha-D-glucuronate from UDP-alpha-D-glucose
Step 1 of 1: UDP-glucose 6-dehydrogenase (EC 1.1.1.22). Genes: SAMN05878391_1290 (A0A285UHI8)
  UDP-alpha-D-glucose + 2 NAD(+) + H2O = UDP-alpha-D-glucuronate + 2 NADH + 3 H(+) [RHEA:23596]
